Organism: Helianthus annuus
Source: MapMan bin assignment (PLAZA 5.0)

Component TAC5 (1):
HanXRQChr07g0185701

FSD2-interacting component PRDA1 (1):
HanXRQChr08g0231421

Component TAC7 (1):
HanXRQChr07g0206431

Component TAC9 (1):
HanXRQChr05g0142011

Component TAC13 (1):
HanXRQChr10g0300011

Component TAC15 (1):
HanXRQChr07g0206571

Component TAC16 (2):
HanXRQChr11g0340641, HanXRQChr01g0010651

Component TAC17 (2):
HanXRQChr16g0500271, HanXRQChr17g0537671

Component TAC18 (1):
HanXRQChr03g0075631

MapMan bin: RNA biosynthesis > organelle machinery > RNA polymerase activities > plastid-encoded RNA polymerase (PEP) complex > regulatory co-factor components
Identifier: 15.6.1.2.3
Parent bin: RNA biosynthesis > organelle machinery > RNA polymerase activities > plastid-encoded RNA polymerase (PEP) complex
Child terms with annotated genes: RNA biosynthesis > organelle machinery > RNA polymerase activities > plastid-encoded RNA polymerase (PEP) complex > regulatory co-factor components > component TAC5 (1); RNA biosynthesis > organelle machinery > RNA polymerase activities > plastid-encoded RNA polymerase (PEP) complex > regulatory co-factor components > FSD2-interacting component PRDA1 (1); RNA biosynthesis > organelle machinery > RNA polymerase activities > plastid-encoded RNA polymerase (PEP) complex > regulatory co-factor components > component TAC7 (1); RNA biosynthesis > organelle machinery > RNA polymerase activities > plastid-encoded RNA polymerase (PEP) complex > regulatory co-factor components > component TAC9 (1); RNA biosynthesis > organelle machinery > RNA polymerase activities > plastid-encoded RNA polymerase (PEP) complex > regulatory co-factor components > component TAC13 (1); RNA biosynthesis > organelle machinery > RNA polymerase activities > plastid-encoded RNA polymerase (PEP) complex > regulatory co-factor components > component TAC15 (1); RNA biosynthesis > organelle machinery > RNA polymerase activities > plastid-encoded RNA polymerase (PEP) complex > regulatory co-factor components > component TAC16 (2); RNA biosynthesis > organelle machinery > RNA polymerase activities > plastid-encoded RNA polymerase (PEP) complex > regulatory co-factor components > component TAC17 (2); RNA biosynthesis > organelle machinery > RNA polymerase activities > plastid-encoded RNA polymerase (PEP) complex > regulatory co-factor components > component TAC18 (1)
